# RNA biosynthesis > DNA-dependent RNA polymerase (Pol) complexes > Pol III catalytic components > subunit 2

Organism: Populus trichocarpa
Source: MapMan bin assignment (PLAZA 5.0)

Genes assigned to this bin (1):
- LOC7464475 (DNA-directed RNA polymerase III subunit 2)

Identifier: 15.1.3.2
Parent bin: RNA biosynthesis > DNA-dependent RNA polymerase (Pol) complexes > Pol III catalytic components
